Organism: Fischerella NIES-3754, genome GCF_001548455.1 (Cyanobacteriota); 11 of 11 orthologous groups of one pathway present.

- MurA, UDP-N-acetylglucosamine enolpyruvyl transferase (COG0766; EC 2.5.1.7): FIS3754_RS14830 (WP_062247708.1, 462 aa)
- MurB, UDP-N-acetylmuramate dehydrogenase (COG0812; 1.3.1.98): FIS3754_RS17265 (WP_062248368.1, 331 aa)
- MurC, UDP-N-acetylmuramate-alanine ligase (COG0773; EC 6.3.2.8): FIS3754_RS17270 (WP_062248370.1, 487 aa)
- MurD, UDP-N-acetylmuramoylalanine-D-glutamate ligase (COG0771; EC 6.3.2.9): FIS3754_RS08625 (WP_062246004.1, 468 aa)
- MurE, UDP-N-acetylmuramyl tripeptide synthase (COG0769; EC 6.3.2.13): FIS3754_RS00805 (WP_062242938.1, 900 aa), FIS3754_RS14855 (WP_062247716.1, 448 aa), FIS3754_RS21755 (WP_062249736.1, 499 aa)
- MurF, UDP-N-acetylmuramyl pentapeptide synthase (COG0770; EC 6.3.2.10): FIS3754_RS04785 (WP_062244456.1, 452 aa)
- Rfe, UDP-N-acetylmuramyl pentapeptide phosphotransferase/UDP-N-acetylglucosamine-1-phosphate transferase (COG0472; EC 2.7.8.13): FIS3754_RS04560 (WP_062244323.1, 367 aa), FIS3754_RS06590 (WP_009458012.1, 359 aa)
- MurG, UDP-N-acetylglucosamine:LPS N-acetylglucosamine transferase (COG0707; EC 2.4.1.227): FIS3754_RS11775 (WP_062246985.1, 357 aa)
- MurI, Glutamate racemase (COG0796; EC 5.1.1.3): FIS3754_RS06705 (WP_062245385.1, 286 aa)
- DdlA, D-alanine-D-alanine ligase (COG1181; EC 6.3.2.4): FIS3754_RS00805 (WP_062242938.1, 900 aa), FIS3754_RS22180 (WP_062249874.1, 364 aa)
- Alr, Alanine racemase (COG0787; EC 5.1.1.1): FIS3754_RS14170 (WP_062247489.1, 394 aa), FIS3754_RS20255 (WP_062249305.1, 372 aa)

Pathway or system: Mureine biosynthesis.
